One subsystem of 28045.6 (emmamglass/ProbioticsAndWomensHealth), a genome-scale metabolic model of Mycobacterium celatum: 5 reactions and 7 genes.
The model file names no subsystems; reactions are grouped by the subsystem or pathway that their identifiers have in BiGG, VMH, KEGG or MetaCyc, so a group may be only a fragment of its pathway.
The model names genes by KEGG entries, such as amyy:YIM_39185. These are probably homologs, not this organism's own genes.

1. N-(5-Amino-5-Carboxypentanoyl)-L-Cysteinyl-D-Valine Synthase, EC 6.3.2.26
   L-Cysteine + L-Valine + L-2-Aminoadipate + H2O + 3 ATP => ACV + 3 PPi + 3 AMP + 6 H+  (cytosol)
   Genes: amyy:YIM_39185 or sct:SCAT_5684 or aab:A4R43_03220

2. rxn03327, EC 1.21.3.1
   O2 + ACV => Isopenicillin N + 2 H2O  (cytosol)
   Genes: aab:A4R43_03225

3. Penicillin amidohydrolase, EC 3.5.1.11
   Penam + H2O <=> 6-Aminopenicillanate + Carboxylic acid  (cytosol)
   Genes: psuu:Psuf_084930

4. Cephalosporin-C acetylhdrolase, EC 3.1.1.41
   Cephalosporin C + H2O <=> Deacetylcephalosporin C + Acetate + H+  (cytosol)
   Genes: rtn:A6122_2795

5. rxn03615
   7a-Hydroxy-o-carbamoyl-deacetylcephalosporin C + S-Adenosyl-L-methionine <=> Cephamycin C + S-Adenosyl-homocysteine + H+  (cytosol)
   Genes: sct:SCAT_5679

Genes: amyy:YIM_39185, sct:SCAT_5684, aab:A4R43_03220, psuu:Psuf_084930, aab:A4R43_03225, rtn:A6122_2795, sct:SCAT_5679

Subsystem: Penicillin and cephalosporin biosynthesis